Organism: Mycobacterium numidiamassiliense. Proteins placed by automatic annotation (unreviewed entries).

Sub-pathway: 4-amino-2-methyl-5-diphosphomethylpyrimidine from 5-amino-1-(5-phospho-D-ribosyl)imidazole
Step 2 of 3: hydroxymethylpyrimidine kinase (EC 2.7.1.49); phosphooxymethylpyrimidine kinase (EC 2.7.4.7). Genes: MNAB215_1096 (A0A2U3P5G3)
  4-amino-5-hydroxymethyl-2-methylpyrimidine + ATP = 4-amino-2-methyl-5-(phosphooxymethyl)pyrimidine + ADP + H(+) [RHEA:23096]
  4-amino-2-methyl-5-(phosphooxymethyl)pyrimidine + ATP = 4-amino-2-methyl-5-(diphosphooxymethyl)pyrimidine + ADP [RHEA:19893]

Sub-pathway: thiamine phosphate from 4-amino-2-methyl-5-diphosphomethylpyrimidine and 4-methyl-5-(2-phosphoethyl)-thiazole
Step 1 of 1: thiamine phosphate synthase (EC 2.5.1.3). Genes: MNAB215_1114 (A0A2U3P5A5)
  2-(2-carboxy-4-methylthiazol-5-yl)ethyl phosphate + 4-amino-2-methyl-5-(diphosphooxymethyl)pyrimidine + 2 H(+) = thiamine phosphate + CO2 + diphosphate [RHEA:47848]
  2-[(2R,5Z)-2-carboxy-4-methylthiazol-5(2H)-ylidene]ethyl phosphate + 4-amino-2-methyl-5-(diphosphooxymethyl)pyrimidine + 2 H(+) = thiamine phosphate + CO2 + diphosphate [RHEA:47844]
  4-methyl-5-(2-phosphooxyethyl)-thiazole + 4-amino-2-methyl-5-(diphosphooxymethyl)pyrimidine + H(+) = thiamine phosphate + diphosphate [RHEA:22328]

Not placed at a step:
Member: glycine oxidase (EC 1.4.3.19). Genes: MNAB215_1113 (A0A2U3P588)
  glycine + O2 + H2O = glyoxylate + H2O2 + NH4(+) [RHEA:11532]
Member: phosphomethylpyrimidine synthase (EC 4.1.99.17). Genes: thiC (MNAB215_1095, A0A2U3P570)
  5-amino-1-(5-phospho-beta-D-ribosyl)imidazole + S-adenosyl-L-methionine = 4-amino-2-methyl-5-(phosphooxymethyl)pyrimidine + CO + 5'-deoxyadenosine + formate + L-methionine + 3 H(+) [RHEA:24840]
Member: thiazole synthase (EC 2.8.1.10). Genes: MNAB215_1111 (A0A2U3P5B9)
  [ThiS sulfur-carrier protein]-C-terminal-Gly-aminoethanethioate + 2-iminoacetate + 1-deoxy-D-xylulose 5-phosphate = [ThiS sulfur-carrier protein]-C-terminal Gly-Gly + 2-[(2R,5Z)-2-carboxy-4-methylthiazol-5(2H)-ylidene]ethyl phosphate + 2 H2O + H(+) [RHEA:26297]

Pathway: thiamine diphosphate biosynthesis (cofactor biosynthesis) in Mycobacterium numidiamassiliense.
